Transport in Deefgea rivuli DSM 18356
Subsystem of EMBL GEMs Deefgea rivuli DSM 18356, a genome-scale metabolic model of Deefgea rivuli DSM 18356. It holds 53 reactions and 56 genes.
The model file names no subsystems; reactions are grouped by the subsystem or pathway that their identifiers have in BiGG, VMH, KEGG or MetaCyc, so a group may be only a fragment of its pathway.

1. 3  AMP transport inout via proton symport (3AMPt6)
   3'-AMP [extracellular space] + H+ [extracellular space] ⇌ H+ [cytosol] + 3'-AMP [cytosol]

2. 3  CMP transport in via proton symport (3CMPt6)
   3'-cmp [extracellular space] + H+ [extracellular space] ⇌ H+ [cytosol] + 3'-cmp [cytosol]

3. Guanosine 3  phsophate transport inout via proton symport (3GMPt6)
   3'-GMP [extracellular space] + H+ [extracellular space] ⇌ H+ [cytosol] + 3'-GMP [cytosol]

4. 3  UMP transport in via proton symport (3UMPt6)
   3'-UMP [extracellular space] + H+ [extracellular space] ⇌ H+ [cytosol] + 3'-UMP [cytosol]

5. 5 Methylthio D ribose transport inout via proton symport (5MTRt2)
   5-Methylthio-D-ribose [extracellular space] + H+ [extracellular space] ⇌ 5-Methylthio-D-ribose [cytosol] + H+ [cytosol]

6. L-arabinose transport via ABC system (ARBabc), EC 3.6.3.17
   ATP [cytosol] + H2O [cytosol] + L-Arabinose [extracellular space] → ADP [cytosol] + L-Arabinose [cytosol] + H+ [cytosol] + Phosphate [cytosol]
   Genes: WP_027468934.1 and WP_027469561.1 and WP_027469563.1

7. L asparagine reversible transport via proton symport (ASNt2r)
   L-Asparagine [extracellular space] + H+ [extracellular space] ⇌ L-Asparagine [cytosol] + H+ [cytosol]

8. Cadminum transport out via antiport (CD2t4)
   Cadmium [cytosol] + H+ [extracellular space] + Potassium [extracellular space] → H+ [cytosol] + Potassium [cytosol] + Cadmium [extracellular space]
   Genes: WP_051534807.1

9. Citrate transport in via Ni complex (CITt12)
   Citrate [extracellular space] + H+ [extracellular space] + Nickel [extracellular space] → Citrate [cytosol] + H+ [cytosol] + Nickel [cytosol]

10. Cobalt (Co+2) transport via diffusion (extracellular to cytoplasm) (COBALTt5)
   Co2+ [cytosol] ⇌ Co2+ [extracellular space]
   Genes: WP_084282725.1

11. Chromate transport out via proton antiport (CRO4t3)
   H+ [extracellular space] + Chromate [cytosol] → H+ [cytosol] + Chromate [extracellular space]

12. Cytosine transport in via proton symport (CSNt2)
   Cytosine [extracellular space] + H+ [extracellular space] → Cytosine [cytosol] + H+ [cytosol]
   Genes: WP_051534410.1

13. Copper export via ATPase (Cut1), EC 3.6.3.4
   ATP [cytosol] + Cu2+ [cytosol] + H2O [cytosol] → ADP [cytosol] + H+ [cytosol] + Phosphate [cytosol] + Cu2+ [extracellular space]
   Genes: WP_027467490.1 or WP_084282208.1

14. Dodecanoate transport via proton symport (DDCAt2pp)
   Dodecanoate (n-C12:0) [periplasm] + H+ [periplasm] → Dodecanoate (n-C12:0) [cytosol] + H+ [cytosol]

15. Dextrin transport in via proton symport (DEXTRINt2)
   H+ [extracellular space] + Dextrin [extracellular space] → H+ [cytosol] + Dextrin [cytosol]

16. Iron (II) transport via ABC system (FE2abc)
   ATP [cytosol] + H2O [cytosol] + Fe2+ [extracellular space] → ADP [cytosol] + Fe2+ [cytosol] + H+ [cytosol] + Phosphate [cytosol]
   Genes: WP_027468217.1 or WP_051534369.1

17. Folate transport via proton simport (FOLt)
   H+ [extracellular space] + Folate [extracellular space] ⇌ H+ [cytosol] + Folate [cytosol]

18. Formate transport in via proton symport (FORt2)
   Formate [extracellular space] + H+ [extracellular space] → Formate [cytosol] + H+ [cytosol]
   Genes: WP_051534875.1

19. D-fructose transport via PEP:Pyr PTS (FRUpts)
   Phosphoenolpyruvate [cytosol] + D-Fructose [extracellular space] → D-Fructose 1-phosphate [cytosol] + Pyruvate [cytosol]
   Genes: WP_027468979.1 or (WP_027468979.1 and WP_027469663.1 and WP_051534588.1)

20. L-glutamate transport via ABC system (GLUabc), EC 3.6.3.21
   ATP [cytosol] + H2O [cytosol] + L-Glutamate [extracellular space] → ADP [cytosol] + L-Glutamate [cytosol] + H+ [cytosol] + Phosphate [cytosol]
   Genes: WP_027468860.1 and WP_051534671.1

21. Na+/glutamate symport (GLUt4)
   L-Glutamate [extracellular space] + Sodium [extracellular space] → L-Glutamate [cytosol] + Sodium [cytosol]
   Genes: WP_035853437.1

22. Glycine betaine transport via proton symport, reversible (GLYBt2r)
   Glycine betaine [extracellular space] + H+ [extracellular space] ⇌ Glycine betaine [cytosol] + H+ [cytosol]

23. Hexadecanoate transport via proton symport (HDCAt2pp)
   H+ [periplasm] + Hexadecanoate (n-C16:0) [periplasm] → H+ [cytosol] + Hexadecanoate (n-C16:0) [cytosol]
   Genes: WP_027467392.1 or WP_027467501.1

24. L lysine transport out via proton antiport reversible (LYSt3r)
   L-Lysine [cytosol] + H+ [extracellular space] → H+ [cytosol] + L-Lysine [extracellular space]
   Genes: WP_027469467.1

25. Malate HNa lactate antiporter (MALt10)
   L-Lactate [cytosol] + Sodium [cytosol] + 2 H+ [extracellular space] + L-Malate [extracellular space] → 2 H+ [cytosol] + L-Malate [cytosol] + L-Lactate [extracellular space] + Sodium [extracellular space]
   Genes: WP_027469769.1

26. MALTHPabc
   ATP [cytosol] + H2O [cytosol] + Maltoheptaose [extracellular space] → ADP [cytosol] + H+ [cytosol] + Maltoheptaose [cytosol] + Phosphate [cytosol]

27. MAN1P transport inout via proton symport (MAN1Pt6)
   H+ [extracellular space] + D-Mannose 1-phosphate [extracellular space] ⇌ H+ [cytosol] + D-Mannose 1-phosphate [cytosol]

28. L-methionine transport via ABC system (METabc)
   ATP [cytosol] + H2O [cytosol] + L-Methionine [extracellular space] → ADP [cytosol] + H+ [cytosol] + L-Methionine [cytosol] + Phosphate [cytosol]
   Genes: WP_027469592.1 and WP_027469593.1 and WP_027469594.1

29. Magnesium transport in/out via permease (no H+) (MGt5)
   Magnesium [extracellular space] → Magnesium [cytosol]
   Genes: WP_027468525.1 or WP_084282725.1

30. Molybdate transport via ABC system (MOBDabc), EC 3.6.3.29
   ATP [cytosol] + H2O [cytosol] + Molybdate [extracellular space] → ADP [cytosol] + H+ [cytosol] + Molybdate [cytosol] + Phosphate [cytosol]
   Genes: WP_027468762.1 and WP_027468765.1 and WP_035853323.1

31. Sodium proton antiporter (H:NA is 2) (NAt3_2)
   Sodium [cytosol] + 2 H+ [extracellular space] → 2 H+ [cytosol] + Sodium [extracellular space]
   Genes: WP_027470061.1

32. Nitrate transport in via proton symport (NO3t2)
   H+ [extracellular space] + Nitrate [extracellular space] → H+ [cytosol] + Nitrate [cytosol]
   Genes: WP_027467366.1

33. O-antigen unit (O5) translocase (OAO5t3pp)
   H+ [periplasm] + Undecaprenyl diphosphate galactose-rhamnose-mannose-abequose-acetyl [cytosol] → H+ [cytosol] + Undecaprenyl diphosphate galactose-rhamnose-mannose-abequose-acetyl [periplasm]

34. O-antigen unit (O5) translocase (OAO5t3ex)
   Undecaprenyl diphosphate galactose-rhamnose-mannose-abequose-acetyl [periplasm] → Undecaprenyl diphosphate galactose-rhamnose-mannose-abequose-acetyl [extracellular space]

35. Octadecanoate transport via proton symport (OCDCAt2pp)
   H+ [periplasm] + Octadecanoate (n-C18:0) [periplasm] → H+ [cytosol] + Octadecanoate (n-C18:0) [cytosol]
   Genes: WP_027469834.1

36. Octadecenoate transport via proton symport (OCDCEAt2pp)
   H+ [periplasm] + Octadecenoate (n-C18:1) [periplasm] → H+ [cytosol] + Octadecenoate (n-C18:1) [cytosol]
   Genes: WP_027469834.1

37. Pdima translocase (PDIMAT)
   Phthiocerol dimycocerosate A (Mtb) [cytosol] → Phthiocerol dimycocerosate A (Mtb) [extracellular space]

38. Phosphate transport via ABC system (PIabc), EC 3.6.3.27
   ATP [cytosol] + H2O [cytosol] + Phosphate [extracellular space] → ADP [cytosol] + H+ [cytosol] + 2 Phosphate [cytosol]
   Genes: WP_027467722.1 and WP_027467723.1 and WP_027467725.1 and WP_084282304.1

39. Phosphate transport in/out via three Na+ symporter (PIt7)
   3 Sodium [extracellular space] + Phosphate [extracellular space] → 3 Sodium [cytosol] + Phosphate [cytosol]
   Genes: WP_051534513.1

40. Putrescine transport via ABC system (PTRCabc), EC 3.6.3.31
   ATP [cytosol] + H2O [cytosol] + Putrescine [extracellular space] → ADP [cytosol] + H+ [cytosol] + Phosphate [cytosol] + Putrescine [cytosol]
   Genes: WP_027467377.1 and WP_027470010.1 and WP_027470011.1 and WP_035854193.1

41. Raffinose transport in via proton symport (RAFFINt2)
   H+ [extracellular space] + Raffinose [extracellular space] → H+ [cytosol] + Raffinose [cytosol]

42. Ferredoxin:NAD oxidoreductase ( 2 protons traslocation) (RNF)
   3 H+ [cytosol] + NAD+ [cytosol] + Ferredoxin (reduced form 4:2) [cytosol] → NADH [cytosol] + 2 H+ [extracellular space] + Ferredoxin (oxidized form 4:2) [cytosol]
   Genes: WP_027469969.1 and WP_027469970.1 and WP_027469971.1 and WP_035854046.1 and WP_084282733.1 and WP_084282735.1

43. L serine reversible transport via proton symport (SERt2r)
   H+ [extracellular space] + L-Serine [extracellular space] ⇌ H+ [cytosol] + L-Serine [cytosol]
   Genes: WP_051534348.1

44. Sulfate transport in via proton symport (SO4t2)
   H+ [extracellular space] + Sulfate [extracellular space] → H+ [cytosol] + Sulfate [cytosol]
   Genes: WP_027468008.1 or WP_027469696.1 or WP_035852301.1

45. Spermidine transport via ABC system (SPMDabc), EC 3.6.3.31
   ATP [cytosol] + H2O [cytosol] + Spermidine [extracellular space] → ADP [cytosol] + H+ [cytosol] + Phosphate [cytosol] + Spermidine [cytosol]
   Genes: WP_027467377.1 and WP_027470010.1 and WP_027470011.1 and WP_035854193.1

46. Sulfur diffusion (St)
   Sulfur [extracellular space] ⇌ Sulfur [cytosol]
   Genes: none (spontaneous)

47. Sulfate transport via ABC system (SULabc), EC 3.6.3.25
   ATP [cytosol] + H2O [cytosol] + Sulfate [extracellular space] → ADP [cytosol] + H+ [cytosol] + Phosphate [cytosol] + Sulfate [cytosol]
   Genes: WP_051534466.1

48. Trehalose transport via PEP:Pyr PTS (TREpts), EC 2.7.1.69
   Phosphoenolpyruvate [cytosol] + Trehalose [extracellular space] → Pyruvate [cytosol] + Alpha,alpha'-Trehalose 6-phosphate [cytosol]

49. Thiosulfate transport via ABC system (TSULabc), EC 3.6.3.25
   ATP [cytosol] + H2O [cytosol] + Thiosulfate [extracellular space] → ADP [cytosol] + H+ [cytosol] + Phosphate [cytosol] + Thiosulfate [cytosol]
   Genes: WP_051534466.1

50. Uracil transport in via proton symport (URAt2)
   H+ [extracellular space] + Uracil [extracellular space] → H+ [cytosol] + Uracil [cytosol]
   Genes: WP_027469394.1

51. Zinc transport out via antiport (ZN2t4)
   Zinc [cytosol] + H+ [extracellular space] + Potassium [extracellular space] → H+ [cytosol] + Potassium [cytosol] + Zinc [extracellular space]
   Genes: WP_051534807.1

52. D-ribose transport via ABC system (RIBabc), EC 3.6.3.17
   ATP [cytosol] + H2O [cytosol] + D-Ribose [extracellular space] → ADP [cytosol] + H+ [cytosol] + Phosphate [cytosol] + D-Ribose [cytosol]
   Genes: WP_027467811.1 and WP_027469093.1 and WP_027469094.1 and WP_027469095.1

53. D ribose transport out via ABC system (RIBabc1)
   ATP [cytosol] + H2O [cytosol] + D-Ribose [cytosol] → ADP [cytosol] + H+ [cytosol] + Phosphate [cytosol] + D-Ribose [extracellular space]
   Genes: WP_027467811.1 and WP_027469093.1 and WP_027469094.1 and WP_027469095.1